# Two-component system - Croceibacterium atlanticum
KEGG pathway aay02020
Organism: Croceibacterium atlanticum (Prokaryotes > Bacteria > Alphaproteobacteria > Croceibacterium)
Derived from the reference map by orthology, which does not show that the pathway is active here.
Class: Environmental Information Processing > Signal transduction

Interactions and regulation (reference wiring, genes placed by orthology)
- Key: -> activation, -| inhibition, => induced expression, =| repressed expression, --- binding, -+- dissociation, ..> indirect effect, -/- lost interaction, ... state change.
- Orthophosphate is linked to phoR (relation type not given)
- phoR -> phoB_2/phoB_1 (phosphorylation)
- phoB_2/phoB_1 => phoA
- glnD -> glnB_1
- glnB_1 -> glnL
- glnL -> ntrC_2 (phosphorylation)
- ntrC_2 => glnA
- Nitrogen is linked to glnL and yycG (relation type not given)
- yycG -> ntrC_1 (phosphorylation)
- hssS -> baeR (phosphorylation)
- the complex of cheA + pctA/mcp4 + WYH_02644 [cheW] -> mprA/WYH_02645 [cheY]; cheB (phosphorylation)
- cheB -| pctA/mcp4 (demethylation)
- cheR2 -> pctA/mcp4 (methylation)
- divK_1/divK_2 -| WYH_00156 [cckA] (indirect effect)
- WYH_00156 [cckA] -> WYH_01471 [chpT] (phosphorylation)
- WYH_01471 [chpT] -| tctD (phosphorylation)
- WYH_01471 [chpT] -> ctrA (phosphorylation)
- Oxygen is linked to fixL (relation type not given)
- fixL -> fixJ_1/todT (phosphorylation)
- WYH_03169 [flgM] -| fliA

Genes
- phoR (WYH_00386): Alkaline phosphatase synthesis sensor protein PhoR [K07636; EC 2.7.13.3]
- phoB_2 (WYH_02917): Phosphate regulon transcriptional regulatory protein PhoB [K07657]
- phoB_1 (WYH_00379): Phosphate regulon transcriptional regulatory protein PhoB [K07657]
- phoA (WYH_02038): Alkaline phosphatase precursor [K01077; EC 3.1.3.1]
- pstS (WYH_00384): Phosphate-binding protein PstS precursor [K02040]
- degP1 (WYH_02800): putative periplasmic serine endoprotease DegP-like precursor [K04771; EC 3.4.21.107]
- WYH_00949: Serine protease [K04771; EC 3.4.21.107]
- cusF (WYH_02588): Cation efflux system protein CusF precursor [K07810]
- cusB (WYH_02586): Cation efflux system protein CusB precursor [K07798]
- cusA (WYH_02587): Cation efflux system protein CusA [K07787]
- hag (WYH_03150): Flagellin [K02406]
- fliA (WYH_03173): RNA polymerase sigma factor FliA [K02405]
- motA (WYH_03154): Motility protein A [K02556]
- pomA (WYH_03166): Chemotaxis protein PomA [K02556]
- ctaA (WYH_02269): Heme A synthase [K02259; EC 1.17.99.9]
- sacB (WYH_00345): Levansucrase [K00692; EC 2.4.1.10]
- dnaA_2 (WYH_01650): Chromosomal replication initiator protein DnaA [K02313]
- hssS (WYH_00997): Heme sensor protein HssS [K14980; EC 2.7.13.3]
- baeR (WYH_00996): Transcriptional regulatory protein BaeR [K14981]
- citE (WYH_01534): Citrate lyase subunit beta-like protein [K01644; EC 4.1.3.34]
- lytR (WYH_02279): Sensory transduction protein LytR [K08083]
- degU (WYH_01822): Transcriptional regulatory protein DegU [K07684]
- WYH_02852: Spore Coat Protein U domain protein [K27078]
- WYH_02855: Spore Coat Protein U domain protein [K27078]
- WYH_02853: hypothetical protein [K07346]
- elfC (WYH_02854): putative outer membrane usher protein ElfC precursor [K07347]
- WYH_00718: Flp/Fap pilin component [K02651]
- WYH_00719: Flp/Fap pilin component [K02651]
- WYH_00247: Flp/Fap pilin component [K02651]
- WYH_01405: SAF domain protein [K02279]
- pulD (WYH_01406): Type II secretion system protein D precursor [K02280]
- WYH_01408: CobQ/CobB/MinD/ParA nucleotide binding domain protein [K02282]
- WYH_00959: Putative conjugal transfer protein [K02283; EC 7.4.2.8]
- WYH_01409: Bacterial type II secretion system protein F domain protein [K12510]
- WYH_01410: Bacterial type II secretion system protein F domain protein [K12511]
- glnD (WYH_02058): Bifunctional uridylyltransferase/uridylyl-removing enzyme [K00990; EC 2.7.7.59]
- glnB_1 (WYH_01372): Nitrogen regulatory protein P-II [K04751]
- glnL (WYH_00556): Nitrogen regulation protein NR(II) [K07708; EC 2.7.13.3]
- ntrC_2 (WYH_00555): Nitrogen assimilation regulatory protein [K07712]
- glnA (WYH_01373): Glutamine synthetase 1 [K01915; EC 6.3.1.2]
- yycG (WYH_00554): Sensor histidine kinase YycG [K13598; EC 2.7.13.3]
- ntrC_1 (WYH_00553): Nitrogen assimilation regulatory protein [K13599]
- thlA (WYH_00636): Acetyl-CoA acetyltransferase [K00626; EC 2.3.1.9]
- rpoN1 (WYH_02600): RNA polymerase sigma-54 factor 1 [K03092]
- cheR2 (WYH_02647): Chemotaxis protein methyltransferase Cher2 [K00575; EC 2.1.1.80]
- pctA (WYH_00505): Methyl-accepting chemotaxis protein PctA [K03406]
- mcp4 (WYH_02649): Methyl-accepting chemotaxis protein 4 [K03406]
- WYH_02644: CheW-like domain protein [K03408]
- cheA (WYH_02643): Chemotaxis protein CheA [K03407; EC 2.7.13.3]
- mprA (WYH_03212): Response regulator MprA [K03413]
- WYH_02645: hypothetical protein [K03413]
- cheB (WYH_02646): Chemotaxis response regulator protein-glutamate methylesterase [K03412; EC 3.1.1.61, 3.5.1.44]
- divK_1 (WYH_01439): Polar-differentiation response regulator DivK [K11443]
- divK_2 (WYH_02458): Polar-differentiation response regulator DivK [K11443]
- WYH_00156: Blue-light-activated protein [K13587; EC 2.7.13.3]
- WYH_01471: hypothetical protein [K13588]
- ctrA (WYH_02599): Cell cycle response regulator CtrA [K13584]
- tctD (WYH_00175): Transcriptional regulatory protein tctD [K13589]
- siaT (WYH_00448): Sialic acid TRAP transporter permease protein SiaT [K11690]
- fixL (WYH_02658): Sensor protein FixL [K14986; EC 2.7.13.3]
- fixJ_1 (WYH_02659): Transcriptional regulatory protein FixJ [K14987]
- todT (WYH_03131): Response regulator protein TodT [K14987]
- zraR_3 (WYH_03149): Transcriptional regulatory protein ZraR [K10943]
- petA_2 (WYH_02556): Ubiquinol-cytochrome c reductase iron-sulfur subunit [K00411; EC 7.1.1.8]
- petA_1 (WYH_02391): Ubiquinol-cytochrome c reductase iron-sulfur subunit [K00411; EC 7.1.1.8]
- petB (WYH_02392): Cytochrome b [K00412]
- fbcH (WYH_02393): Cytochrome b/c1 [K00413]
- WYH_01720: Cytochrome c2 iso-2 [K08738]
- cycM (WYH_01608): Cytochrome c-552 [K08738]
- WYH_02628: Cytochrome c2 iso-2 [K08738]
- WYH_02758: hypothetical protein [K00404; EC 7.1.1.9]
- WYH_02757: Cytochrome C oxidase, mono-heme subunit/FixO [K00405]
- WYH_02756: Cbb3-type cytochrome oxidase component FixQ [K00407]
- ccoP (WYH_02755): Cbb3-type cytochrome c oxidase subunit CcoP [K00406]
- cydA (WYH_01791): Cytochrome bd-I ubiquinol oxidase subunit 1 [K00425; EC 7.1.1.7]
- cydB (WYH_01792): Cytochrome bd-I ubiquinol oxidase subunit 2 [K00426; EC 7.1.1.7]
- cydX (WYH_01793): Cytochrome bd ubiquinol oxidase subunit X [K00424; EC 7.1.1.7]
- bepC_2 (WYH_02283): Outer membrane efflux protein BepC precursor [K12340]
- bepC_1 (WYH_01788): Outer membrane efflux protein BepC precursor [K12340]
- WYH_01800: Polysaccharide biosynthesis/export protein [K01991]
- WYH_00662: Polysaccharide biosynthesis/export protein [K01991]
- WYH_00292: Polysaccharide biosynthesis/export protein [K01991]
- WYH_01752: Polysaccharide biosynthesis/export protein [K01991]
- yfkJ (WYH_02980): Low molecular weight protein-tyrosine-phosphatase YfkJ [K25307; EC 3.1.3.48]
- wecB (WYH_02348): UDP-N-acetylglucosamine 2-epimerase [K01791; EC 5.1.3.14]
- wbpA (WYH_02349): UDP-N-acetyl-D-glucosamine 6-dehydrogenase [K02472; EC 1.1.1.336]
- celD (WYH_02207): Endoglucanase D precursor [K01179; EC 3.2.1.4]
- WYH_03112: fec operon regulator FecR [K07165]
- WYH_03169: hypothetical protein [K02398]
